# Creatine Deficiency, Guanidinoacetate Methyltransferase Deficiency (SMP0120569, PW121825)

Organism: Mus musculus
Category: Metabolite Pathway / Disease

## Summary
Guanidinoacetate methyltransferase deficiency, also called GAMT deficiency, is a rare inborn error of metabolism (IEM) and autosomal recessive disorder of creatine metabolism caused by a defective guanidinoacetate methyltransferase (GAMT). GAMT catalyzes the conversion of guanidinoacetate into creatine which is used by creatine kinase to resynthesize adenosine triphosphate (ATP) from adenosine diphosphate (ADP). This disease is characterized by a large accumulation of guanidinoacetate and a decrease in creatine in the blood and urine. Symptoms of the disease include developmental delay, hypotonia, and seizures. Treatment with creatine supplementation is very effective. It is estimated that GAMT deficiency affects 1 in 250 000 individuals.

## Proteins
Nitric oxide synthase, brain (Nos1, Q9Z0J4); Aspartate aminotransferase, cytoplasmic (Got1, P05201); D-amino-acid oxidase (Dao, P18894); Argininosuccinate lyase (Asl, Q91YI0); Pyrroline-5-carboxylate reductase 2 (Pycr2, Q922Q4); Ornithine aminotransferase, mitochondrial (Oat, P29758); Arginase-1 (Arg1, Q61176); Bifunctional glutamate/proline--tRNA ligase (Eprs1, Q8CGC7); Creatine kinase B-type (Ckb, Q04447); Probable arginine--tRNA ligase, mitochondrial (Rars2, Q3U186); Prolyl 4-hydroxylase subunit alpha-3 (P4ha3, Q6W3F0); Argininosuccinate synthase (Ass1, P16460); Proline dehydrogenase 1, mitochondrial (Prodh, Q9WU79); CAD protein (Cad, B2RQC6); Delta-1-pyrroline-5-carboxylate dehydrogenase, mitochondrial (Aldh4a1, Q8CHT0); Guanidinoacetate N-methyltransferase (Gamt, O35969); Glycine amidinotransferase, mitochondrial (Gatm, Q9D964); Glutamate dehydrogenase 1, mitochondrial (Glud1, P26443); Mitochondrial uncoupling protein 3 (Ucp3, P56501); Ornithine carbamoyltransferase, mitochondrial (Otc, P11725)

## Metabolites
1-Pyrroline-2-carboxylic acid; 1-Pyrroline-4-hydroxy-2-carboxylate; 1-Pyrroline-5-carboxylic acid; 4-Hydroxy-2-oxoglutaric acid; 4-Hydroxy-L-glutamic acid; 4-Hydroxyproline; Adenosine diphosphate; Adenosine monophosphate; Adenosine triphosphate; Ammonia; Argininosuccinic acid; Carbamoyl phosphate; Carbon dioxide; Citrulline; Creatine; D-Proline; Fumaric acid; Glycine; Guanidoacetic acid; Hydrogen Ion; Hydrogen peroxide; L-4-Hydroxyglutamate semialdehyde; L-Arginine; L-Aspartic acid; L-Glutamic acid; L-Glutamic γ-semialdehyde; L-Proline; N(omega)-Hydroxyarginine; NAD; NADH; NADP; NADPH; Nitric oxide; Ornithine; Oxalacetic acid; Oxoglutaric acid; Oxygen; Phosphate; Phosphocreatine; Phosphoric acid; Pyrophosphate; Pyrroline hydroxycarboxylic acid; S-Adenosylhomocysteine; S-Adenosylmethionine; Succinic acid; Urea; Water

## Reactions and transport
1. Carbon dioxide + 2 Adenosine triphosphate + Ammonia + Water => Carbamoyl phosphate + Phosphoric acid + 2 Adenosine diphosphate; catalysed by CAD protein (Cad); EC 6.3.4.16; in Mitochondrion
2. Carbamoyl phosphate + Ornithine => Citrulline + Phosphate; catalysed by Ornithine carbamoyltransferase, mitochondrial (Otc); EC 2.1.3.3; in Mitochondrial Matrix
3. Transport: 0 Citrulline [Mitochondrial Matrix] + Ornithine [Cytoplasm] => 0 Citrulline [Cytoplasm] + Ornithine [Mitochondrial Matrix]; transporter: Mitochondrial uncoupling protein 3 (Ucp3)
4. L-Aspartic acid + Citrulline + Adenosine triphosphate => Adenosine monophosphate + Argininosuccinic acid + Pyrophosphate; catalysed by Argininosuccinate synthase (Ass1); EC 6.3.4.5; in Cytoplasm
5. 2 Argininosuccinic acid => Fumaric acid + L-Arginine; catalysed by Argininosuccinate lyase (Asl); EC 4.3.2.1; in Cytoplasm
6. L-Arginine + tRNA(Arg) + Adenosine triphosphate => Adenosine monophosphate + Pyrophosphate + L-Arginyl-tRNA(Arg); catalysed by Probable arginine--tRNA ligase, mitochondrial (Rars2); EC 6.1.1.19; in Mitochondrial Matrix
7. Glycine + L-Arginine <=> Guanidoacetic acid + Ornithine; catalysed by Glycine amidinotransferase, mitochondrial (Gatm); EC 2.1.4.1; in Mitochondrial Matrix
8. Guanidoacetic acid + S-Adenosylmethionine => Creatine + S-Adenosylhomocysteine; catalysed by Guanidinoacetate N-methyltransferase (Gamt); EC 2.1.1.2; in Cytoplasm
9. Creatine + Adenosine triphosphate => Phosphocreatine + Adenosine diphosphate; catalysed by Creatine kinase B-type (Ckb); EC 2.7.3.2; in Cytoplasm
10. L-Arginine + Water => Ornithine + Urea; catalysed by Arginase-1 (Arg1); EC 3.5.3.1; in Cytoplasm
11. 4 Oxygen + 2 L-Arginine + 3 NADPH => 2 Nitric oxide + 3 NADP + 2 N(omega)-Hydroxyarginine + 4 Water; catalysed by Nitric-oxide synthase, brain (Nos1); EC 1.14.13.39; in Cell Membrane
12. Oxoglutaric acid + Ornithine <=> L-Glutamic γ-semialdehyde + L-Glutamic acid; catalysed by Ornithine aminotransferase, mitochondrial (Oat); EC 2.6.1.13; in Mitochondrial Matrix
13. L-Glutamic γ-semialdehyde + Water + NAD => L-Glutamic acid + NADH + Hydrogen Ion; catalysed by Delta-1-pyrroline-5-carboxylate dehydrogenase, mitochondrial (Aldh4a1); EC 1.2.1.88; in Mitochondrial Matrix
14. Water + L-Glutamic acid + NAD => Ammonia + Oxoglutaric acid + NADH; catalysed by Glutamate dehydrogenase 1, mitochondrial (Glud1); EC 1.4.1.3; in Mitochondrial Matrix
15. L-Glutamic γ-semialdehyde <=> 1-Pyrroline-5-carboxylic acid; spontaneous; in Mitochondrial Matrix
16. 1-Pyrroline-5-carboxylic acid <=> L-Proline; catalysed by Proline dehydrogenase 1, mitochondrial (Prodh); EC 1.5.5.2; in Mitochondrial Matrix
17. L-Proline + NAD => 1-Pyrroline-5-carboxylic acid + NADH; catalysed by Pyrroline-5-carboxylate reductase 2 (Pycr2); EC 1.5.1.2; in Cytoplasm
18. 2 Water + 1-Pyrroline-5-carboxylic acid + NAD <=> L-Glutamic acid + NADH; catalysed by Delta-1-pyrroline-5-carboxylate dehydrogenase, mitochondrial (Aldh4a1); in Mitochondrial Matrix
19. L-Proline => D-Proline; in Cytosol
20. D-Proline + Water + Oxygen => 1-Pyrroline-2-carboxylic acid + Hydrogen peroxide + Ammonia; catalysed by D-amino-acid oxidase (Dao); EC 1.4.3.3; in Lysosome
21. Adenosine triphosphate + tRNA(Pro) + L-Proline => Adenosine monophosphate + L-Prolyl-tRNA(Pro) + Pyrophosphate; catalysed by Bifunctional glutamate/proline--tRNA ligase (Eprs1); in Cytoplasm
22. Oxygen + Oxoglutaric acid + L-Proline => 4-Hydroxyproline + Carbon dioxide + Succinic acid; catalysed by Prolyl 4-hydroxylase (P4ha3); EC 1.14.11.2; in Cytoplasm
23. 4-Hydroxyproline + NAD => NADH + Pyrroline hydroxycarboxylic acid; catalysed by Pyrroline-5-carboxylate reductase 2 (Pycr2); EC 1.5.1.2; in Cytoplasm
24. NAD + Water + Pyrroline hydroxycarboxylic acid => 4-Hydroxy-L-glutamic acid + NADPH; catalysed by Delta-1-pyrroline-5-carboxylate dehydrogenase, mitochondrial (Aldh4a1); EC 1.2.1.88; in Mitochondrion
25. 4-Hydroxy-L-glutamic acid <=> L-4-Hydroxyglutamate semialdehyde; catalysed by Proline dehydrogenase 1, mitochondrial (Prodh); EC 1.5.5.2; in Mitochondrion
26. NAD + 4-Hydroxy-L-glutamic acid + Water => NADPH + L-4-Hydroxyglutamate semialdehyde; catalysed by Delta-1-pyrroline-5-carboxylate dehydrogenase, mitochondrial (Aldh4a1); EC 1.2.1.88; in Mitochondrion
27. Oxalacetic acid + 4-Hydroxy-L-glutamic acid => L-Aspartic acid + 4-Hydroxy-2-oxoglutaric acid; catalysed by Aspartate aminotransferase, cytoplasmic (Got1); in Cytosol
28. Pyrroline hydroxycarboxylic acid <=> L-4-Hydroxyglutamate semialdehyde; spontaneous; in Mitochondrion
29. Water + 4-Hydroxyproline + Oxygen => 1-Pyrroline-4-hydroxy-2-carboxylate + Hydrogen peroxide + Ammonia; catalysed by D-amino-acid oxidase (Dao); EC 1.4.3.3; in Lysosome
30. 4-Hydroxyproline <=> Pyrroline hydroxycarboxylic acid; catalysed by Proline dehydrogenase 1, mitochondrial (Prodh); EC 1.5.5.2; in Mitochondrial Matrix

## Linked pathways
D-Arginine and D-Ornithine Metabolism (SMP0000036) via Ornithine, L-Arginine; Alanine Metabolism (SMP0000055) via L-Aspartic acid; Citric Acid Cycle (SMP0000057) via Fumaric acid

## References
PMID 9386672, PMID 1708740, PMID 15489334, PMID 21183079, PMID 16141072, PMID 19468303, PMID 1711373, PMID 1286668, PMID 10192398